Pathway: Glycine, serine and threonine metabolism - Aquarana catesbeiana (American bullfrog)
KEGG pathway acat00260
Organism: Aquarana catesbeiana (American bullfrog) (Eukaryotes > Animals > Amphibians > Anura)
The steps and any description are KEGG's general ones. This genome's genes are matched to them by orthology.
Class: Metabolism > Amino acid metabolism

[Serine biosynthesis, glycerate-3P => serine (module M00020, complete in this genome)]
(1) 3-Phospho-D-glycerate <=> 3-Phosphonooxypyruvate. 3-Phospho-D-glycerate + NAD+ <=> 3-Phosphonooxypyruvate + NADH + H+ (R01513, EC 1.1.1.95). Catalysed by D-3-phosphoglycerate dehydrogenase / 2-oxoglutarate reductase: PHGDH (141148138).
(2) 3-Phosphonooxypyruvate <=> O-Phospho-L-serine. O-Phospho-L-serine + 2-Oxoglutarate <=> 3-Phosphonooxypyruvate + L-Glutamate (R04173, EC 2.6.1.52). Catalysed by phosphoserine aminotransferase: PSAT1 (141146969).
(3) O-Phospho-L-serine => L-Serine. O-Phospho-L-serine + H2O <=> L-Serine + Orthophosphate (R00582, EC 3.1.3.3). Catalysed by phosphoserine phosphatase: PSPH (141128033).

[Betaine biosynthesis, choline => betaine (module M00555, complete in this genome)]
(1) Choline => Betaine aldehyde. Choline + Acceptor <=> Betaine aldehyde + Reduced acceptor (R01025, EC 1.1.99.1). Catalysed by choline dehydrogenase: CHDH (141103085).
(2) Betaine aldehyde => Betaine. Betaine aldehyde + NAD+ + H2O <=> Betaine + NADH + 2 H+ (R02565, EC 1.2.1.8). Catalysed by aldehyde dehydrogenase family 7 member A1: ALDH7A1 (141139016). Alternatively: Betaine aldehyde + NADP+ + H2O <=> Betaine + NADPH + 2 H+ (R02566, EC 1.2.1.8). Catalysed by aldehyde dehydrogenase family 7 member A1: ALDH7A1.

[Glycine cleavage system (module M00621, complete in this genome)]
(1) Glycine + Lipoylprotein <=> [Protein]-S8-aminomethyldihydrolipoyllysine + CO2 (R03425, EC 1.4.4.2). Catalysed by glycine cleavage system P protein (glycine dehydrogenase): GLDC (141148043).
(2) [Protein]-S8-aminomethyldihydrolipoyllysine + Tetrahydrofolate <=> Dihydrolipoylprotein + 5,10-Methylenetetrahydrofolate + Ammonia (R04125, EC 2.1.2.10). Catalysed by glycine cleavage system T protein (aminomethyltransferase): AMT (141102736).
(3) Dihydrolipoylprotein => Lipoylprotein. Dihydrolipoylprotein + NAD+ <=> Lipoylprotein + NADH + H+ (R03815, EC 1.8.1.4). Catalysed by dihydrolipoyl dehydrogenase: DLD (141131886).
(4) From the substrate of step 2: Glycine + Tetrahydrofolate => Ammonia + 5,10-Methylenetetrahydrofolate. Glycine + Tetrahydrofolate + NAD+ <=> 5,10-Methylenetetrahydrofolate + Ammonia + CO2 + NADH + H+ (R01221, EC 1.4.1.27). Catalysed by glycine cleavage system P protein (glycine dehydrogenase): GLDC; dihydrolipoyl dehydrogenase: DLD; glycine cleavage system T protein (aminomethyltransferase): AMT; glycine cleavage system H protein: GCSH (141112573).

[Betaine metabolism, animals, betaine => glycine (module M00974, complete in this genome)]
(1) Betaine => N,N-Dimethylglycine. Betaine + L-Homocysteine <=> N,N-Dimethylglycine + L-Methionine (R02821, EC 2.1.1.5). Catalysed by betaine-homocysteine S-methyltransferase: 141134188.
(2) N,N-Dimethylglycine => Sarcosine. N,N-Dimethylglycine + Tetrahydrofolate + Electron-transferring flavoprotein <=> Sarcosine + 5,10-Methylenetetrahydrofolate + Reduced electron-transferring flavoprotein (R01565, EC 1.5.8.4). Catalysed by dimethylglycine dehydrogenase: DMGDH (141134171).
(3) Sarcosine => Glycine. Sarcosine + Tetrahydrofolate + Electron-transferring flavoprotein <=> Glycine + 5,10-Methylenetetrahydrofolate + Reduced electron-transferring flavoprotein (R00611, EC 1.5.8.3). Catalysed by sarcosine dehydrogenase: SARDH (141108244).

[Creatine pathway (module M00047, complete in this genome)]
(1) L-Arginine => Guanidinoacetate. L-Arginine + Glycine <=> L-Ornithine + Guanidinoacetate (R00565, EC 2.1.4.1). Catalysed by glycine amidinotransferase: GATM (141131390).
(2) Guanidinoacetate => Creatine. S-Adenosyl-L-methionine + Guanidinoacetate <=> S-Adenosyl-L-homocysteine + Creatine (R01883, EC 2.1.1.2). Catalysed by guanidinoacetate N-methyltransferase: GAMT (141106136).
(3) Creatine => Phosphocreatine. ATP + Creatine <=> ADP + Phosphocreatine (R01881, EC 2.7.3.2). Catalysed by creatine kinase: CKB (141117032), CKMT1A (141131368); creatine kinase M-type: CKM (141107373).
(4) Phosphocreatine => Creatinine. Phosphocreatine <=> Creatinine + Orthophosphate (R07420). Non-enzymatic.

[Betaine degradation, bacteria, betaine => pyruvate (module M00975, partly present)]
(1) Betaine => N,N-Dimethylglycine. Reaction R13016. No gene is listed for this step.
(2) N,N-Dimethylglycine => Sarcosine. Reaction R01565 (DMGDH), as in step 2 of module M00974.
(3) Sarcosine => Glycine. Sarcosine + H2O + Oxygen <=> Glycine + Formaldehyde + Hydrogen peroxide (R00610, EC 1.5.3.1). Catalysed by sarcosine oxidase / L-pipecolate oxidase: PIPOX (141129061).
(4) Glycine <=> L-Serine. 5,10-Methylenetetrahydrofolate + Glycine + H2O <=> Tetrahydrofolate + L-Serine (R00945, EC 2.1.2.1). Catalysed by glycine hydroxymethyltransferase: SHMT2 (141127414), SHMT1 (141148715).
(5) L-Serine => Pyruvate. L-Serine <=> Pyruvate + Ammonia (R00220, EC 4.3.1.17, 4.3.1.19). Catalysed by threonine dehydratase: 141106231; L-serine/L-threonine ammonia-lyase: SDS (141144489), 141144497.

[Further reactions]
L-Serine + L-Homocysteine => L-Cystathionine. L-Serine + L-Homocysteine <=> L-Cystathionine + H2O (R01290, EC 4.2.1.22). Catalysed by cystathionine beta-synthase: CBS (141129540).
Glycine => Glyoxylate. Glycine + H2O + Oxygen <=> Glyoxylate + Ammonia + Hydrogen peroxide (R00366, EC 1.4.3.3). Catalysed by D-amino-acid oxidase: DAO (141144376).
Glycine <=> L-2-Amino-3-oxobutanoic acid. Acetyl-CoA + Glycine <=> CoA + L-2-Amino-3-oxobutanoic acid (R00371, EC 2.3.1.29). Catalysed by glycine C-acetyltransferase: GCAT (141103220).
Aminoacetone => Methylglyoxal. Aminoacetone + H2O + Oxygen <=> Methylglyoxal + Ammonia + Hydrogen peroxide (R02529, EC 1.4.3.4). Catalysed by monoamine oxidase: 141128786.
Glycine <=> Glyoxylate. Glycine + 2-Oxoglutarate <=> Glyoxylate + L-Glutamate (R00372, EC 2.6.1.44). Catalysed by alanine-glyoxylate transaminase / (R)-3-amino-2-methylpropionate-pyruvate transaminase: AGXT2 (141132498); alanine-glyoxylate transaminase / serine-glyoxylate transaminase / serine-pyruvate transaminase: AGXT (141139517).
Glycine => 5-Aminolevulinate. Succinyl-CoA + Glycine <=> 5-Aminolevulinate + CoA + CO2 (R00830, EC 2.3.1.37). Catalysed by 5-aminolevulinate synthase: ALAS2 (141108520).
L-Threonine => 2-Oxobutanoate. L-Threonine <=> 2-Oxobutanoate + Ammonia (R00996, EC 4.3.1.19). Catalysed by threonine dehydratase: 141106231; L-serine/L-threonine ammonia-lyase: SDS, 141144497.
L-Threonine => L-2-Amino-3-oxobutanoic acid. L-Threonine + NAD+ <=> L-2-Amino-3-oxobutanoic acid + NADH + H+ (R01465, EC 1.1.1.103). Catalysed by threonine 3-dehydrogenase: 141139047.
L-Serine <=> Hydroxypyruvate. L-Serine + Pyruvate <=> Hydroxypyruvate + L-Alanine (R00585, EC 2.6.1.51). Catalysed by alanine-glyoxylate transaminase / serine-glyoxylate transaminase / serine-pyruvate transaminase: AGXT.
L-Serine <=> Glycine. L-Serine + Glyoxylate <=> Hydroxypyruvate + Glycine (R00588, EC 2.6.1.45). Catalysed by alanine-glyoxylate transaminase / serine-glyoxylate transaminase / serine-pyruvate transaminase: AGXT.
L-Serine <=> D-Serine (R00589, EC 5.1.1.18). Catalysed by serine racemase: SRR (141128949).
L-Serine => L-Cysteine. L-Serine + Hydrogen sulfide <=> L-Cysteine + H2O (R00891, EC 4.2.1.22). Catalysed by cystathionine beta-synthase: CBS.
D-Glycerate <=> Hydroxypyruvate. D-Glycerate + NAD+ <=> Hydroxypyruvate + NADH + H+ (R01388, EC 1.1.1.81). Catalysed by glyoxylate/hydroxypyruvate reductase: GRHPR (141102688), 141102697.
D-Glycerate <=> Hydroxypyruvate. D-Glycerate + NADP+ <=> Hydroxypyruvate + NADPH + H+ (R01392, EC 1.1.1.79, 1.1.1.81). Catalysed by glyoxylate/hydroxypyruvate reductase: GRHPR, 141102697.
D-Glycerate => 2-Phospho-D-glycerate. D-Glycerate + ATP <=> 2-Phospho-D-glycerate + ADP (R08572, EC 2.7.1.165). Catalysed by glycerate 2-kinase: GLYCTK (141102669).
2-Phospho-D-glycerate <=> 3-Phospho-D-glycerate (R01518, EC 5.4.2.11). Catalysed by 2,3-bisphosphoglycerate-dependent phosphoglycerate mutase: PGAM1 (141105573), PGAM2 (141133054); bisphosphoglycerate/phosphoglycerate mutase: BPGM (141132652).

[Modules complete in this genome]
Serine biosynthesis, glycerate-3P => serine (M00020)
Creatine pathway (M00047)
Betaine biosynthesis, choline => betaine (M00555)
Glycine cleavage system (M00621)
Betaine metabolism, animals, betaine => glycine (M00974)
